Organism: Thermothielavioides terrestris NRRL 8126. Proteins placed by automatic annotation (unreviewed entries).

Other members. Genes: THITE_2042100 (G2QUC8), THITE_2107799 (G2QV82), THITE_2107967 (G2QWT6), THITE_2149883 (G2QYN6), THITE_2144859 (G2R5S3), THITE_2050870 (G2R747), THITE_122652 (G2RCC4)

Pathway: xylan degradation (glycan degradation) in Thermothielavioides terrestris NRRL 8126.
